Organism: Croceibacterium soli. Proteins placed by automatic annotation (unreviewed entries).

Sub-pathway: glycine from L-serine
Step 1 of 1: glycine hydroxymethyltransferase (EC 2.1.2.1). Genes: glyA (GRI75_03880, A0A6I4UQS9), glyA (GRI75_13240, A0A6I4UXD9)
  (6R)-5,10-methylene-5,6,7,8-tetrahydrofolate + glycine + H2O = (6S)-5,6,7,8-tetrahydrofolate + L-serine [RHEA:15481]

Pathway: glycine biosynthesis (amino-acid biosynthesis) in Croceibacterium soli.
